Secondary Metabolites: Leucine Biosynthesis (SMP0456896)

Organism: Acinetobacter junii SH205
Category: Metabolite Pathway / Metabolic
Propagated by homology from SMP0000996

Description
Leucine biosynthesis involves a five-step conversion process starting with a 3-methyl-2-oxovaleric acid interacting with acetyl-CoA and a water molecule through a 2-isopropylmalate synthase resulting in Coenzyme A, hydrogen Ion and 2-isopropylmalic acid. The latter compound reacts with isopropylmalate isomerase which dehydrates the compound resulting in a Isopropylmaleate. This compound reacts with water through a isopropylmalate isomerase resulting in 3-isopropylmalate. This compound interacts with a NAD-driven D-malate / 3-isopropylmalate dehydrogenase results in 2-isopropyl-3-oxosuccinate. This compound interacts spontaneously with hydrogen resulting in the release of carbon dioxide and ketoleucine. Ketoleucine interacts in a reversible reaction with L-glutamic acid through a branched-chain amino-acid aminotransferase resulting in Oxoglutaric acid and L-leucine. 2-isopropylmalate synthase and terminal transaminase TyrB can both be suppressed by leucine. 2-keto-isovalerate and tyrosine can both inhibit the TyrB, which lead to absence of IlvE activity. Without IlvE activity, 2-ketoisocaproate could not convert to leucine since branched-chain amino-acid aminotransferase (IlvE) is the only enzyme to facilitate the reaction.

Proteins
2-isopropylmalate synthase; aconitate hydratase; 3-isopropylmalate dehydratase small subunit; 3-isopropylmalate dehydrogenase; Branched-chain-amino-acid aminotransferase

Genes in the diagram
leuA, acnA, leuD, leuB, ilvE, HMPREF0026_00698

Compounds and other labels in the diagram
2-Isopropyl-3-oxosuccinate; 2-Isopropylmalic acid; 3-Isopropylmalate; 3-isopropylmalate dehydratase small subunit ; 3-isopropylmalate dehydrogenase ; 3-Methyl-2-oxovaleric acid; Acetyl-CoA; Carbon dioxide; Coenzyme A; Hydrogen Ion; Isopropylmaleate; Ketoleucine; L-Glutamic acid; L-Leucine; NAD; NADH; Oxoglutaric acid; Water

Reactions among these elements
1. 3-Isopropylmalate + NAD => NADH + Hydrogen Ion + 2-Isopropyl-3-oxosuccinate; catalyst: 3-isopropylmalate dehydrogenase
2. 2-Isopropyl-3-oxosuccinate + Hydrogen Ion => Carbon dioxide + Ketoleucine
3. 3-Methyl-2-oxovaleric acid + Water + Acetyl-CoA => Coenzyme A + Hydrogen Ion + 2-Isopropylmalic acid; catalyst: 2-isopropylmalate synthase